Organism: Oryza sativa ssp. indica
Source: MapMan bin assignment (PLAZA 5.0)

Genes assigned to this bin (4):
OsR498G0101255700.01, OsR498G0815110000.01, OsR498G0202865400.01, OsR498G0305683000.01

MapMan bin: External stimuli response > temperature > cold response > cold-responsive mRNA chaperone (CSD)
Identifier: 26.4.3.2
Parent bin: External stimuli response > temperature > cold response
